Organism: Candidatus Cloacimonas acidaminovorans Evry, genome GCF_000146065.2 (Other_Bacteria); 4 of 15 orthologous groups of one pathway present.

- NuoG, NADH dehydrogenase/NADH:ubiquinone oxidoreductase 75 kD subunit (chain G) (COG1034; EC 7.1.1.2): CLOAM_RS07920 (WP_052293580.1, 1112 aa)
  a ubiquinone + NADH + 5 H(+)(in) = a ubiquinol + NAD(+) + 4 H(+)(out)
- NuoI, Formate hydrogenlyase subunit 6/NADH:ubiquinone oxidoreductase 23 kD subunit (chain I) (COG1143; EC 7.1.1.2): CLOAM_RS01555 (WP_015424090.1, 1173 aa), CLOAM_RS05590 (WP_015424903.1, 619 aa), CLOAM_RS07175 (WP_015425231.1, 287 aa), CLOAM_RS09820 (WP_015424969.1, 184 aa)
  a ubiquinone + NADH + 5 H(+)(in) = a ubiquinol + NAD(+) + 4 H(+)(out)
- NuoF, NADH:ubiquinone oxidoreductase, NADH-binding 51 kD subunit (chain F) (COG1894; EC 7.1.1.2): CLOAM_RS05580 (WP_015424901.1, 520 aa), CLOAM_RS05590 (WP_015424903.1, 619 aa), CLOAM_RS07925 (WP_015425379.1, 589 aa)
  a ubiquinone + NADH + 5 H(+)(in) = a ubiquinol + NAD(+) + 4 H(+)(out)
- NuoE, NADH:ubiquinone oxidoreductase 24 kD subunit (chain E) (COG1905; EC 7.1.1.2): CLOAM_RS05585 (WP_015424902.1, 151 aa), CLOAM_RS05605 (WP_015424906.1, 160 aa), CLOAM_RS07930 (WP_015425380.1, 158 aa)
  a ubiquinone + NADH + 5 H(+)(in) = a ubiquinol + NAD(+) + 4 H(+)(out)
Not found in this genome: NuoB (COG0377), NuoD (COG0649), NuoK (COG0713), NuoA (COG0838), NuoJ (COG0839), NuoC (COG0852), NuoH (COG1005), NuoN (COG1007), NuoM (COG1008), NuoL (COG1009), NDUFA12 (COG3761)

Pathway or system: NADH dehydrogenase.
